Organism: Candidatus Thiodictyon syntrophicum. Proteins placed by automatic annotation (unreviewed entries).

Member: magnesium chelatase (EC 6.6.1.1). Genes: THSYN_32265 (A0A2K8UJ26)
  protoporphyrin IX + Mg(2+) + ATP + H2O = Mg-protoporphyrin IX + ADP + phosphate + 3 H(+) [RHEA:13961]
Member: chlorophyllide a reductase (EC 1.3.7.15). Genes: THSYN_31105 (A0A2K8UIL4)
  3-deacetyl-3-(1-hydroxyethyl)bacteriochlorophyllide a + 2 oxidized [2Fe-2S]-[ferredoxin] + ADP + phosphate = 3-devinyl-3-(1-hydroxyethyl)chlorophyllide a + 2 reduced [2Fe-2S]-[ferredoxin] + ATP + H2O + H(+) [RHEA:48948]
  bacteriochlorophyllide a + 2 oxidized [2Fe-2S]-[ferredoxin] + ADP + phosphate = 3-acetyl-3-devinylchlorophyllide a + 2 reduced [2Fe-2S]-[ferredoxin] + ATP + H2O + H(+) [RHEA:48944]
  3-deacetyl-3-vinylbacteriochlorophyllide a + 2 oxidized [2Fe-2S]-[ferredoxin] + ADP + phosphate = chlorophyllide a + 2 reduced [2Fe-2S]-[ferredoxin] + ATP + H2O + H(+) [RHEA:37051]
Other members. Genes: THSYN_31100 (A0A2K8UIH5)

Pathway: bacteriochlorophyll biosynthesis (porphyrin-containing compound metabolism) in Candidatus Thiodictyon syntrophicum.
